Cytokinins 9-N-glucoside biosynthesis

Organism: Asparagus officinalis
Source: Plant Reactome R-AOF-1119375; GO: cytokinin biosynthetic process (GO:0009691)

Inferred computationally, by protein orthology, from the curated rice pathway; names of forms and residue numbers follow that pathway's proteins.

Part of: Hormone signaling, transport, and metabolism

Steps (the source gives no order):

Step 1: trans-zeatin+UDP-D-glucose->trans-zeatin-9-N-glucoside+UDP
Reaction: trans-zeatin + UDP-Glc → trans-zeatin-9-N-glucoside + UDP
Location: cytosol
Where:
  UDP-Glc = UDP-alpha-D-glucose(2-)
  trans-zeatin-9-N-glucoside = 9-(alpha-D-glucosyl)-trans-zeatin

Step 2: dihydrozeatin+UDP-D-glucose->dihydrozeatin-9-N-glucoside+UDP
Reaction: dihydrozeatin + UDP-Glc → dihydrozeatin-9-N-glucoside + UDP
Location: cytosol
Where:
  dihydrozeatin-9-N-glucoside = 9-(alpha-D-glucosyl)dihydrozeatin

Step 3: isopentenyladenine+UDP-D-glucose->isopentenyladenine-9-N-glucoside+UDP
Reaction: isopentenyladenine + UDP-Glc → isopentenyladenine-9-N-glucoside + UDP
Location: cytosol
Catalyst: LOC109826695, hexosyltransferase activity (EC 2.4.1)
Where:
  isopentenyladenine = N(6)-dimethylallyladenine
  isopentenyladenine-9-N-glucoside = 9-(alpha-D-glucosyl)-N(6)-isopentenyladenine

Step 4: benzyladenine+UDP-D-glucose->benzyladenine-9-N-glucoside+UDP
Reaction: benzyladenine + UDP-Glc → benzyladenine-9-N-glucoside + UDP
Location: cytosol
Where:
  benzyladenine = N-benzyladenine
  benzyladenine-9-N-glucoside = N-benzyl-9-(alpha-D-glucosyl)adenine

Step 5: kinetin+UDP-D-glucose->kinetin-9-N-glucoside+UDP
Reaction: kinetin + UDP-Glc → kinetin-9-N-glucoside + UDP
Location: cytosol
Where:
  kinetin-9-N-glucoside = 9-(alpha-D-glucosyl)kinetin

Step 6: cis-zeatin+UDP-D-glucose->cis-zeatin-9-N-glucoside+UDP
Reaction: cis-zeatin + UDP-Glc → cis-zeatin-9-N-glucoside + UDP
Location: cytosol
Where:
  cis-zeatin-9-N-glucoside = 9-(alpha-D-glucosyl)-cis-zeatin

Genes (1): LOC109826695